Pentose phosphate pathway in Pseudohongiella spirulinae KCTC 32221

Genome GCF_001444425.1 (Gammaproteobacteria); 4 of 8 orthologous groups present.

- Rpe, Ribulose-5-phosphate 3-epimerase (COG0036; EC 5.1.3.1): PS2015_RS13710 (WP_058022759.1, 223 aa)
- RpiA, Ribose 5-phosphate isomerase A (COG0120; EC 5.3.1.6): PS2015_RS00490 (WP_058020326.1, 224 aa)
- TktA, Transketolase (COG0021; EC 2.2.1.1): PS2015_RS00450 (WP_058020319.1, 670 aa)
- TalB, Transaldolase (COG0176; EC 2.2.1.2): PS2015_RS01595 (WP_058020524.1, 315 aa)
Not found in this genome: Zwf (COG0364), Pgl (COG0363), Gnd (COG0362), RpiB (COG0698)
